N(7)-methylguanine-tRNA biosynthesis in Asticcacaulis biprosthecium C19

Class: tRNA modification. Proteins placed by automatic annotation (unreviewed entries).

Member: tRNA (guanine(46)-N(7))-methyltransferase (EC 2.1.1.33). Genes: trmB (ABI_04210, F4QJN8)
  guanosine(46) in tRNA + S-adenosyl-L-methionine = N(7)-methylguanosine(46) in tRNA + S-adenosyl-L-homocysteine [RHEA:42708]
